Organism: Zea mays
Source: MapMan bin assignment (MapMan store resource 537)

Genes assigned to this bin (10):
LOC100192460, LOC100192632, LOC100216983, LOC100273113, LOC100273262, LOC100274035, LOC100278279, LOC100282742, LOC100285906, ms8

MapMan bin: Cell wall organisation > hemicellulose > arabinogalactan > biosynthesis > beta-1,3-galactosyltransferase
Identifier: 21.2.5.1.1
Parent bin: Cell wall organisation > hemicellulose > arabinogalactan > biosynthesis
